A KEGG organism pathway
Organism: Pteronotus mesoamericanus (Parnell's mustached bat) (Eukaryotes > Animals > Mammals > Chiroptera)
The steps and any description are KEGG's general ones. This genome's genes are matched to them by orthology.

Interactions and regulation (reference wiring, genes placed by orthology)
Key: -> activation, -| inhibition, => induced expression, =| repressed expression, --- binding, -+- dissociation, ..> indirect effect, -/- lost interaction, ... state change.
ELF2 group (ELF2, ELF4, ELF1, 129071680 [ELF1_2_4]) => CASP7
PRDX2/PRDX4/129085084 [PRDX2_4] -| XIAP
XIAP -| CASP7; TRAF4
CASP7 -| BTF3/129077771 [EGD1]; LMNB2/LMNB1; EIF5; PARP1
TRAF4 -> MAP3K5
MAP3K5 -> MAPK9/MAPK8/MAPK10 (indirect effect)
MAPK9/MAPK8/MAPK10 -> JUN (phosphorylation)
JUN => DUSP10
DUSP10 -| MAPK9/MAPK8/MAPK10
EIF2AK3 -> ATF4
ATF4 -| XIAP (repression)
HTRA2 -| XIAP
CASP8 -> CASP7
EGFR -> KRAS
KRAS -> BRAF
BRAF -> MAPK3/MAPK1
the complex of STK3 + SAV1 + LATS1/LATS2 -| XIAP (repression)
ATM -> TP63
ATR -> TP63
TRAF6 -> the complex of TAB2 + MAP3K7
MAP3K7 -> MAP2K7 (phosphorylation)
MAP2K7 -> MAPK9/MAPK8/MAPK10 (phosphorylation)

Genes
BTF3 (129074614): transcription factor BTF3 isoform X1 [K01527]
129077771: transcription factor BTF3-like [K01527]
APAF1 (129071395): apoptotic protease-activating factor 1 [K02084]
BOK (129068250): Bcl-2-related ovarian killer protein [K02561]
TRAF6 (129080456): TNF receptor-associated factor 6 [K03175; EC 2.3.2.27]
EIF5 (129066222): translation initiation factor 5 [K03262]
PRDX2 (129062565): peroxiredoxin-2 [K03386; EC 1.11.1.24]
PRDX4 (129076943): peroxiredoxin-4 isoform X1 [K03386; EC 1.11.1.24]
129085084: peroxiredoxin-2-like [K03386; EC 1.11.1.24]
EGFR (129068919): epidermal growth factor receptor isoform X1 [K04361; EC 2.7.10.1]
BRAF (129062984): serine/threonine-protein kinase B-raf isoform X1 [K04365; EC 2.7.11.1]
MAPK3 (129078069): mitogen-activated protein kinase 3 [K04371; EC 2.7.11.24]
MAPK1 (129086248): mitogen-activated protein kinase 1 [K04371; EC 2.7.11.24]
ATF4 (129077836): cyclic AMP-dependent transcription factor ATF-4 [K04374]
CASP7 (129077317): caspase-7 [K04397; EC 3.4.22.60]
CASP8 (129080711): caspase-8 [K04398; EC 3.4.22.61]
TAB2 (129067833): TGF-beta-activated kinase 1 and MAP3K7-binding protein 2 [K04404]
STK3 (129084238): serine/threonine-protein kinase 3 [K04412]
MAP3K5 (129067800): mitogen-activated protein kinase kinase kinase 5 [K04426; EC 2.7.11.25]
MAP3K7 (129067639): mitogen-activated protein kinase kinase kinase 7 isoform X1 [K04427; EC 2.7.11.25]
MAP2K7 (129078555): dual specificity mitogen-activated protein kinase kinase 7 isoform X1 [K04431; EC 2.7.12.2]
MAPK9 (129065007): mitogen-activated protein kinase 9 isoform X1 [K04440; EC 2.7.11.24]
MAPK8 (129069687): mitogen-activated protein kinase 8 isoform X1 [K04440; EC 2.7.11.24]
MAPK10 (129085376): mitogen-activated protein kinase 10 isoform X1 [K04440; EC 2.7.11.24]
JUN (129070771): transcription factor Jun [K04448]
XIAP (129073352): E3 ubiquitin-protein ligase XIAP [K04725; EC 2.3.2.27]
AIFM1 (129073366): apoptosis-inducing factor 1, mitochondrial isoform X1 [K04727; EC 1.-.-.-]
ATM (129086012): serine-protein kinase ATM [K04728; EC 2.7.11.1]
TSPO2 (129067026): translocator protein 2 [K05770]
TSPO (129077952): translocator protein [K05770]
MFN2 (129075648): mitofusin-2 [K06030; EC 3.6.5.-]
ATR (129071778): serine/threonine-protein kinase ATR [K06640; EC 2.7.11.1]
LMNB2 (129081375): LOW QUALITY PROTEIN: lamin-B2 [K07611]
LMNB1 (129083475): lamin-B1 [K07611]
KRAS (129084969): GTPase KRas isoform X1 [K07827]
RHOT1 (129070265): mitochondrial Rho GTPase 1 [K07870; EC 3.6.5.-]
HTRA2 (129086785): serine protease HTRA2, mitochondrial [K08669; EC 3.4.21.108]
129062822: cytochrome c [K08738]
129082218: cytochrome c [K08738]
129083450: cytochrome c [K08738]
129084433: cytochrome c [K08738]
LATS1 (129067840): serine/threonine-protein kinase LATS1/2 [K08791; EC 2.7.11.1]
LATS2 (129082318): serine/threonine-protein kinase LATS1/2 [K08791; EC 2.7.11.1]
EIF2AK3 (129085559): LOW QUALITY PROTEIN: eukaryotic translation initiation factor 2-alpha kinase 3 [K08860; EC 2.7.11.1]
ELF2 (129062261): E74-like factor 1/2/4 [K09428]
129071680: E74-like factor 1/2/4 [K09428]
ELF4 (129073299): E74-like factor 1/2/4 [K09428]
ELF1 (129080896): E74-like factor 1/2/4 [K09428]
TRAF4 (129070308): TNF receptor-associated factor 4 [K09848]
TP63 (129079874): tumor protein 63 isoform X1 [K10149]
BIRC6 (129066482): baculoviral IAP repeat-containing protein 6 isoform X1 [K10586; EC 2.3.2.23]
SAV1 (129066044): scaffold protein salvador [K16686]
DNM1L (129084938): dynamin-1-like protein isoform X1 [K17065; EC 3.6.5.5]
DUSP10 (129072985): dual specificity protein phosphatase 10 [K20216; EC 3.1.3.16, 3.1.3.48]
PARP1 (129073010): poly [ADP-ribose] polymerase 1 [K24070; EC 2.4.2.30]

The pathway described above: Apoptosis - fly - Pteronotus mesoamericanus (Parnell's mustached bat)
KEGG pathway ppam04214
Class: Cellular Processes > Cell growth and death

Apoptosis, or programmed cell death, is a critical factor in homeostasis in all multicellular organisms, playing a crucial role in removing excess unwanted cells without stimulation of an immune response. Caspases are the central components of the apoptotic response. In Drosophila, Dark promotes activation of the initiator caspase Dronc. Drosophila inhibitor of apoptosis protein 1 (DIAP1) inhibits Dronc and the effector caspases Drice and Dcp-1. RHG family proteins such as Rpr, Hid, Grim, Sickle, and Jafrac-2 promote cell death, in part by disrupting DIAP1's ability to inhibit caspase activity. Proapoptotic proteins such as caspases and RHG proteins are regulated through multiple pathways. The Drosophila steroid hormone ecdysone mediates cell death by controling the up-regulation of a number of proapoptotic genes. Cytotoxic stress such as DNA damage can activate P53, which in turn induces the expression of RHG genes. Eiger can initiate cell death through an IAP-sensitive cell death pathway via JNK signaling. Hid, a member of the RHG family, is negatively regulated by the epidermal growth factor (EGF) receptor-dependent survival signaling and positively regulated by the tumor suppressors Hippo, Salvador, and Warts.
